A KEGG organism pathway
Organism: Caminibacter mediatlanticus (Prokaryotes > Bacteria > Campylobacterota > Caminibacter)
The steps and any description are KEGG's general ones. This genome's genes are matched to them by orthology.

## Reaction sequence 1
Step 1: Acetyl-[acyl-carrier protein] + Malonyl-[acyl-carrier protein] => Acetoacetyl-[acp]. Acetyl-[acyl-carrier protein] + Malonyl-[acyl-carrier protein] <=> Acetoacetyl-[acp] + CO2 + Acyl-carrier protein (R04355, EC 2.3.1.179). Catalysed by 3-oxoacyl-[acyl-carrier-protein] synthase II: FE773_07830.
Step 2: Acetoacetyl-[acp] <=> (3R)-3-Hydroxybutanoyl-[acyl-carrier protein]. (3R)-3-Hydroxybutanoyl-[acyl-carrier protein] + NADP+ <=> Acetoacetyl-[acp] + NADPH + H+ (R04533, EC 1.1.1.100). Catalysed by 3-oxoacyl-[acyl-carrier protein] reductase: fabG (FE773_07840).
Step 3: (3R)-3-Hydroxybutanoyl-[acyl-carrier protein] <=> But-2-enoyl-[acyl-carrier protein]. (3R)-3-Hydroxybutanoyl-[acyl-carrier protein] <=> But-2-enoyl-[acyl-carrier protein] + H2O (R04428, EC 4.2.1.59). Catalysed by 3-hydroxyacyl-[acyl-carrier-protein] dehydratase: fabZ (FE773_01085).
Step 4: But-2-enoyl-[acyl-carrier protein] <=> Butyryl-[acp]. Butyryl-[acp] + NAD+ <=> But-2-enoyl-[acyl-carrier protein] + NADH + H+ (R04429, EC 1.3.1.9). Catalysed by enoyl-[acyl-carrier protein] reductase I: fabI (FE773_03240). Alternatively: Butyryl-[acp] + NADP+ <=> But-2-enoyl-[acyl-carrier protein] + NADPH + H+ (R04430, EC 1.3.1.10). Catalysed by enoyl-[acyl-carrier protein] reductase I: fabI.
Step 5: Butyryl-[acp] + Malonyl-[acyl-carrier protein] => 3-Oxohexanoyl-[acp]. Butyryl-[acp] + Malonyl-[acyl-carrier protein] <=> 3-Oxohexanoyl-[acp] + CO2 + Acyl-carrier protein (R04952, EC 2.3.1.179). Catalysed by 3-oxoacyl-[acyl-carrier-protein] synthase II: FE773_07830.
Step 6: 3-Oxohexanoyl-[acp] <=> (3R)-3-Hydroxyhexanoyl-[acyl-carrier protein]. (3R)-3-Hydroxyhexanoyl-[acyl-carrier protein] + NADP+ <=> 3-Oxohexanoyl-[acp] + NADPH + H+ (R04953, EC 1.1.1.100). Catalysed by 3-oxoacyl-[acyl-carrier protein] reductase: fabG.
Step 7: (3R)-3-Hydroxyhexanoyl-[acyl-carrier protein] <=> trans-Hex-2-enoyl-[acp]. (3R)-3-Hydroxyhexanoyl-[acyl-carrier protein] <=> trans-Hex-2-enoyl-[acp] + H2O (R04954, EC 4.2.1.59). Catalysed by 3-hydroxyacyl-[acyl-carrier-protein] dehydratase: fabZ.
Step 8: trans-Hex-2-enoyl-[acp] <=> Hexanoyl-[acp]. Hexanoyl-[acp] + NAD+ <=> trans-Hex-2-enoyl-[acp] + NADH + H+ (R04955, EC 1.3.1.9). Catalysed by enoyl-[acyl-carrier protein] reductase I: fabI. Alternatively: Hexanoyl-[acp] + NADP+ <=> trans-Hex-2-enoyl-[acp] + NADPH + H+ (R04956, EC 1.3.1.10). Catalysed by enoyl-[acyl-carrier protein] reductase I: fabI.
Step 9: Hexanoyl-[acp] + Malonyl-[acyl-carrier protein] => 3-Oxooctanoyl-[acp]. Hexanoyl-[acp] + Malonyl-[acyl-carrier protein] <=> 3-Oxooctanoyl-[acp] + CO2 + Acyl-carrier protein (R04957, EC 2.3.1.179). Catalysed by 3-oxoacyl-[acyl-carrier-protein] synthase II: FE773_07830.
Step 10: 3-Oxooctanoyl-[acp] <=> (3R)-3-Hydroxyoctanoyl-[acyl-carrier protein]. (3R)-3-Hydroxyoctanoyl-[acyl-carrier protein] + NADP+ <=> 3-Oxooctanoyl-[acp] + NADPH + H+ (R04536, EC 1.1.1.100). Catalysed by 3-oxoacyl-[acyl-carrier protein] reductase: fabG.
Step 11: (3R)-3-Hydroxyoctanoyl-[acyl-carrier protein] <=> trans-Oct-2-enoyl-[acp]. (3R)-3-Hydroxyoctanoyl-[acyl-carrier protein] <=> trans-Oct-2-enoyl-[acp] + H2O (R04537, EC 4.2.1.59). Catalysed by 3-hydroxyacyl-[acyl-carrier-protein] dehydratase: fabZ.
Step 12: trans-Oct-2-enoyl-[acp] <=> Octanoyl-[acp]. Octanoyl-[acp] + NAD+ <=> trans-Oct-2-enoyl-[acp] + NADH + H+ (R04958, EC 1.3.1.9). Catalysed by enoyl-[acyl-carrier protein] reductase I: fabI. Alternatively: Octanoyl-[acp] + NADP+ <=> trans-Oct-2-enoyl-[acp] + NADPH + H+ (R04959, EC 1.3.1.10). Catalysed by enoyl-[acyl-carrier protein] reductase I: fabI.
Step 13: Octanoyl-[acp] + Malonyl-[acyl-carrier protein] => 3-Oxodecanoyl-[acp]. Octanoyl-[acp] + Malonyl-[acyl-carrier protein] <=> 3-Oxodecanoyl-[acp] + CO2 + Acyl-carrier protein (R04960, EC 2.3.1.179). Catalysed by 3-oxoacyl-[acyl-carrier-protein] synthase II: FE773_07830.
Step 14: 3-Oxodecanoyl-[acp] <=> (3R)-3-Hydroxydecanoyl-[acyl-carrier protein]. (3R)-3-Hydroxydecanoyl-[acyl-carrier protein] + NADP+ <=> 3-Oxodecanoyl-[acp] + NADPH (R04534, EC 1.1.1.100). Catalysed by 3-oxoacyl-[acyl-carrier protein] reductase: fabG.
Step 15: (3R)-3-Hydroxydecanoyl-[acyl-carrier protein] <=> trans-Dec-2-enoyl-[acp]. (3R)-3-Hydroxydecanoyl-[acyl-carrier protein] <=> trans-Dec-2-enoyl-[acp] + H2O (R04535, EC 4.2.1.59). Catalysed by 3-hydroxyacyl-[acyl-carrier-protein] dehydratase: fabZ.
Step 16: trans-Dec-2-enoyl-[acp] <=> Decanoyl-[acp]. Decanoyl-[acp] + NAD+ <=> trans-Dec-2-enoyl-[acp] + NADH + H+ (R04961, EC 1.3.1.9). Catalysed by enoyl-[acyl-carrier protein] reductase I: fabI. Alternatively: Decanoyl-[acp] + NADP+ <=> trans-Dec-2-enoyl-[acp] + NADPH + H+ (R04962, EC 1.3.1.10). Catalysed by enoyl-[acyl-carrier protein] reductase I: fabI.
Step 17: Decanoyl-[acp] + Malonyl-[acyl-carrier protein] => 3-Oxododecanoyl-[acp]. Decanoyl-[acp] + Malonyl-[acyl-carrier protein] <=> 3-Oxododecanoyl-[acp] + CO2 + Acyl-carrier protein (R04963, EC 2.3.1.179). Catalysed by 3-oxoacyl-[acyl-carrier-protein] synthase II: FE773_07830.
Step 18: 3-Oxododecanoyl-[acp] <=> (3R)-3-Hydroxydodecanoyl-[acyl-carrier protein]. (3R)-3-Hydroxydodecanoyl-[acyl-carrier protein] + NADP+ <=> 3-Oxododecanoyl-[acp] + NADPH + H+ (R04964, EC 1.1.1.100). Catalysed by 3-oxoacyl-[acyl-carrier protein] reductase: fabG.
Step 19: (3R)-3-Hydroxydodecanoyl-[acyl-carrier protein] <=> trans-Dodec-2-enoyl-[acp]. (3R)-3-Hydroxydodecanoyl-[acyl-carrier protein] <=> trans-Dodec-2-enoyl-[acp] + H2O (R04965, EC 4.2.1.59). Catalysed by 3-hydroxyacyl-[acyl-carrier-protein] dehydratase: fabZ.
Step 20: trans-Dodec-2-enoyl-[acp] <=> Dodecanoyl-[acyl-carrier protein]. Dodecanoyl-[acyl-carrier protein] + NAD+ <=> trans-Dodec-2-enoyl-[acp] + NADH + H+ (R04724, EC 1.3.1.9). Catalysed by enoyl-[acyl-carrier protein] reductase I: fabI. Alternatively: Dodecanoyl-[acyl-carrier protein] + NADP+ <=> trans-Dodec-2-enoyl-[acp] + NADPH + H+ (R04725, EC 1.3.1.10). Catalysed by enoyl-[acyl-carrier protein] reductase I: fabI.
Step 21: Dodecanoyl-[acyl-carrier protein] + Malonyl-[acyl-carrier protein] => 3-Oxotetradecanoyl-[acp]. Dodecanoyl-[acyl-carrier protein] + Malonyl-[acyl-carrier protein] <=> 3-Oxotetradecanoyl-[acp] + CO2 + Acyl-carrier protein (R04726, EC 2.3.1.179). Catalysed by 3-oxoacyl-[acyl-carrier-protein] synthase II: FE773_07830.
Step 22: 3-Oxotetradecanoyl-[acp] <=> (3R)-3-Hydroxytetradecanoyl-[acyl-carrier protein]. (3R)-3-Hydroxytetradecanoyl-[acyl-carrier protein] + NADP+ <=> 3-Oxotetradecanoyl-[acp] + NADPH + H+ (R04566, EC 1.1.1.100). Catalysed by 3-oxoacyl-[acyl-carrier protein] reductase: fabG.
Step 23: (3R)-3-Hydroxytetradecanoyl-[acyl-carrier protein] <=> trans-Tetradec-2-enoyl-[acp]. (3R)-3-Hydroxytetradecanoyl-[acyl-carrier protein] <=> trans-Tetradec-2-enoyl-[acp] + H2O (R04568, EC 4.2.1.59). Catalysed by 3-hydroxyacyl-[acyl-carrier-protein] dehydratase: fabZ.
Step 24: trans-Tetradec-2-enoyl-[acp] <=> Tetradecanoyl-[acp]. Tetradecanoyl-[acp] + NAD+ <=> trans-Tetradec-2-enoyl-[acp] + NADH + H+ (R04966, EC 1.3.1.9). Catalysed by enoyl-[acyl-carrier protein] reductase I: fabI. Alternatively: Tetradecanoyl-[acp] + NADP+ <=> trans-Tetradec-2-enoyl-[acp] + NADPH + H+ (R04967, EC 1.3.1.10). Catalysed by enoyl-[acyl-carrier protein] reductase I: fabI.
Step 25: Tetradecanoyl-[acp] + Malonyl-[acyl-carrier protein] => 3-Oxohexadecanoyl-[acp]. Tetradecanoyl-[acp] + Malonyl-[acyl-carrier protein] <=> 3-Oxohexadecanoyl-[acp] + CO2 + Acyl-carrier protein (R04968, EC 2.3.1.179). Catalysed by 3-oxoacyl-[acyl-carrier-protein] synthase II: FE773_07830.
Step 26: 3-Oxohexadecanoyl-[acp] <=> (3R)-3-Hydroxypalmitoyl-[acyl-carrier protein]. (3R)-3-Hydroxypalmitoyl-[acyl-carrier protein] + NADP+ <=> 3-Oxohexadecanoyl-[acp] + NADPH + H+ (R04543, EC 1.1.1.100). Catalysed by 3-oxoacyl-[acyl-carrier protein] reductase: fabG.
Step 27: (3R)-3-Hydroxypalmitoyl-[acyl-carrier protein] <=> trans-Hexadec-2-enoyl-[acp]. (3R)-3-Hydroxypalmitoyl-[acyl-carrier protein] <=> trans-Hexadec-2-enoyl-[acp] + H2O (R04544, EC 4.2.1.59). Catalysed by 3-hydroxyacyl-[acyl-carrier-protein] dehydratase: fabZ.
Step 28: trans-Hexadec-2-enoyl-[acp] <=> Hexadecanoyl-[acp]. Hexadecanoyl-[acp] + NAD+ <=> trans-Hexadec-2-enoyl-[acp] + NADH + H+ (R04969, EC 1.3.1.9). Catalysed by enoyl-[acyl-carrier protein] reductase I: fabI. Alternatively: Hexadecanoyl-[acp] + NADP+ <=> trans-Hexadec-2-enoyl-[acp] + NADPH + H+ (R04970, EC 1.3.1.10). Catalysed by enoyl-[acyl-carrier protein] reductase I: fabI.

## Reaction sequence 2 (genes listed for only part of it)
Step 1: Acetyl-CoA <=> Malonyl-CoA. ATP + Acetyl-CoA + HCO3- <=> ADP + Orthophosphate + Malonyl-CoA (R00742, EC 6.4.1.2). Catalysed by acetyl-CoA carboxylase, biotin carboxylase subunit: FE773_00990; acetyl-CoA carboxylase carboxyl transferase subunit alpha: accA (FE773_07825); acetyl-CoA carboxylase carboxyl transferase subunit beta: accD (FE773_01020); acetyl-CoA carboxylase biotin carboxyl carrier protein: accB (FE773_00995).
Step 2: Malonyl-CoA => Malonyl-[acyl-carrier protein]. Malonyl-CoA + Acyl-carrier protein <=> CoA + Malonyl-[acyl-carrier protein] (R01626, EC 2.3.1.39). Catalysed by [acyl-carrier-protein] S-malonyltransferase: fabD (FE773_04280).
Step 3: From the substrate of step 1: Acetyl-CoA => Acetyl-[acyl-carrier protein]. Reaction R01624. No gene is listed for this step.
Step 4: Acetyl-[acyl-carrier protein] + Malonyl-[acyl-carrier protein] => Acetoacetyl-[acp]. Reaction R04355 (FE773_07830), as in step 1 of reaction sequence 1.
  Alternative to steps 3-4: Acetyl-CoA + Malonyl-[acyl-carrier protein] => Acetoacetyl-[acp]. Acetyl-CoA + Malonyl-[acyl-carrier protein] <=> Acetoacetyl-[acp] + CoA + CO2 (R10707, EC 2.3.1.180). Catalysed by 3-oxoacyl-[acyl-carrier-protein] synthase III: FE773_08160.

## Further reactions
  Hexadecanoic acid => Palmitoyl-CoA. ATP + Hexadecanoic acid + CoA <=> AMP + Palmitoyl-CoA + Diphosphate (R01280, EC 6.2.1.3). Catalysed by long-chain-fatty-acid---CoA ligase: FE773_08180.
  Acyl-[acyl-carrier protein] + Malonyl-[acyl-carrier protein] => 3-Oxoacyl-[acyl-carrier protein]. Acyl-[acyl-carrier protein] + Malonyl-[acyl-carrier protein] <=> 3-Oxoacyl-[acyl-carrier protein] + CO2 + Acyl-carrier protein (R02768, EC 2.3.1.179). Catalysed by 3-oxoacyl-[acyl-carrier-protein] synthase II: FE773_07830.
  3-Oxoacyl-[acyl-carrier protein] <=> (3R)-3-Hydroxyacyl-[acyl-carrier protein]. (3R)-3-Hydroxyacyl-[acyl-carrier protein] + NADP+ <=> 3-Oxoacyl-[acyl-carrier protein] + NADPH + H+ (R02767, EC 1.1.1.100). Catalysed by 3-oxoacyl-[acyl-carrier protein] reductase: fabG.
  (3R)-3-Hydroxyacyl-[acyl-carrier protein] <=> trans-2,3-Dehydroacyl-[acyl-carrier protein]. (3R)-3-Hydroxyacyl-[acyl-carrier protein] <=> trans-2,3-Dehydroacyl-[acyl-carrier protein] + H2O (R10208, EC 4.2.1.59). Catalysed by 3-hydroxyacyl-[acyl-carrier-protein] dehydratase: fabZ.
  trans-2,3-Dehydroacyl-[acyl-carrier protein] <=> Acyl-[acyl-carrier protein]. Acyl-[acyl-carrier protein] + NAD+ <=> trans-2,3-Dehydroacyl-[acyl-carrier protein] + NADH + H+ (R01403, EC 1.3.1.9). Catalysed by enoyl-[acyl-carrier protein] reductase I: fabI.
  trans-2,3-Dehydroacyl-[acyl-carrier protein] <=> Acyl-[acyl-carrier protein]. Acyl-[acyl-carrier protein] + NADP+ <=> trans-2,3-Dehydroacyl-[acyl-carrier protein] + NADPH + H+ (R01404, EC 1.3.1.10). Catalysed by enoyl-[acyl-carrier protein] reductase I: fabI.
  Hexadecanoyl-[acp] + Malonyl-[acyl-carrier protein] => 3-Oxostearoyl-[acp]. Hexadecanoyl-[acp] + Malonyl-[acyl-carrier protein] <=> 3-Oxostearoyl-[acp] + Acyl-carrier protein + CO2 (R07762, EC 2.3.1.179). Catalysed by 3-oxoacyl-[acyl-carrier-protein] synthase II: FE773_07830.
  3-Oxostearoyl-[acp] <=> (3R)-3-Hydroxyoctadecanoyl-[acyl-carrier protein]. 3-Oxostearoyl-[acp] + NADPH + H+ <=> (3R)-3-Hydroxyoctadecanoyl-[acyl-carrier protein] + NADP+ (R07763, EC 1.1.1.100). Catalysed by 3-oxoacyl-[acyl-carrier protein] reductase: fabG.
  (3R)-3-Hydroxyoctadecanoyl-[acyl-carrier protein] <=> (2E)-Octadecenoyl-[acp]. (3R)-3-Hydroxyoctadecanoyl-[acyl-carrier protein] <=> (2E)-Octadecenoyl-[acp] + H2O (R07764, EC 2.3.1.-, 4.2.1.-). Catalysed by 3-hydroxyacyl-[acyl-carrier-protein] dehydratase: fabZ.
  (2E)-Octadecenoyl-[acp] <=> Octadecanoyl-[acyl-carrier protein]. (2E)-Octadecenoyl-[acp] + NADH + H+ <=> Octadecanoyl-[acyl-carrier protein] + NAD+ (R07765, EC 1.3.1.9). Catalysed by enoyl-[acyl-carrier protein] reductase I: fabI.
  Long-chain fatty acid => Long-chain acyl-CoA. ATP + Long-chain fatty acid + CoA <=> AMP + Diphosphate + Long-chain acyl-CoA (R00390, EC 6.2.1.3). Catalysed by long-chain-fatty-acid---CoA ligase: FE773_08180.

## Other genes on the map
  acpP (FE773_07835): acyl carrier protein [K02078]

This pathway is Fatty acid biosynthesis - Caminibacter mediatlanticus.
KEGG pathway cmed00061
Class: Metabolism > Lipid metabolism

## Modules complete in this genome
  beta-Oxidation, acyl-CoA synthesis (M00086)
  Fatty acid biosynthesis, initiation (M00082)
  Fatty acid biosynthesis, elongation (M00083)
